A KEGG organism pathway
Organism: Paracoccus albus (Prokaryotes > Bacteria > Alphaproteobacteria > Paracoccus)
Derived from the reference map by orthology, which does not show that the pathway is active here.
Only part of this genome's gene assignments is listed here.

## Reactions
- UDP-N-acetyl-alpha-D-glucosamine => UDP-N-acetyl-3-(1-carboxyvinyl)-D-glucosamine. Phosphoenolpyruvate + UDP-N-acetyl-alpha-D-glucosamine <=> UDP-N-acetyl-3-(1-carboxyvinyl)-D-glucosamine + Orthophosphate (R00660, EC 2.5.1.7). Catalysed by UDP-N-acetylglucosamine 1-carboxyvinyltransferase: murA (PAF20_11205).
- UDP-N-acetyl-3-(1-carboxyvinyl)-D-glucosamine => UDP-N-acetylmuramate. UDP-N-acetylmuramate + NAD+ <=> UDP-N-acetyl-3-(1-carboxyvinyl)-D-glucosamine + NADH + H+ (R03191, EC 1.3.1.98). Catalysed by UDP-N-acetylmuramate dehydrogenase: murB (PAF20_11925).
- UDP-N-acetylmuramate => UDP-N-acetylmuramoyl-L-alanine. ATP + UDP-N-acetylmuramate + L-Alanine <=> ADP + Orthophosphate + UDP-N-acetylmuramoyl-L-alanine (R03193, EC 6.3.2.8). Catalysed by UDP-N-acetylmuramate--alanine ligase: murC (PAF20_11935).
- UDP-N-acetylmuramoyl-L-alanine => UDP-N-acetylmuramoyl-L-alanyl-D-glutamate. ATP + UDP-N-acetylmuramoyl-L-alanine + D-Glutamate <=> ADP + Orthophosphate + UDP-N-acetylmuramoyl-L-alanyl-D-glutamate (R02783, EC 6.3.2.9). Catalysed by UDP-N-acetylmuramoylalanine--D-glutamate ligase: murD (PAF20_02180).
- UDP-N-acetylmuramoyl-L-alanyl-gamma-D-glutamyl-L-lysine + D-Alanyl-D-alanine => UDPMurNAc(oyl-L-Ala-D-gamma-Glu-L-Lys-D-Ala-D-Ala). ATP + UDP-N-acetylmuramoyl-L-alanyl-gamma-D-glutamyl-L-lysine + D-Alanyl-D-alanine <=> ADP + Orthophosphate + UDPMurNAc(oyl-L-Ala-D-gamma-Glu-L-Lys-D-Ala-D-Ala) (R04573, EC 6.3.2.10). Catalysed by UDP-N-acetylmuramoyl-tripeptide--D-alanyl-D-alanine ligase: murF (PAF20_02165).
- UDPMurNAc(oyl-L-Ala-D-gamma-Glu-L-Lys-D-Ala-D-Ala) + di-trans,poly-cis-Undecaprenyl phosphate => MurAc(oyl-L-Ala-D-gamma-Glu-L-Lys-D-Ala-D-Ala)-diphospho-undecaprenol. UDPMurNAc(oyl-L-Ala-D-gamma-Glu-L-Lys-D-Ala-D-Ala) + di-trans,poly-cis-Undecaprenyl phosphate <=> UMP + MurAc(oyl-L-Ala-D-gamma-Glu-L-Lys-D-Ala-D-Ala)-diphospho-undecaprenol (R05629, EC 2.7.8.13). Catalysed by phospho-N-acetylmuramoyl-pentapeptide-transferase: mraY (PAF20_02170).
- MurAc(oyl-L-Ala-D-gamma-Glu-L-Lys-D-Ala-D-Ala)-diphospho-undecaprenol => Undecaprenyl-diphospho-N-acetylmuramoyl-(N-acetylglucosamine)-L-alanyl-gamma-D-glutamyl-L-lysyl-D-alanyl-D-alanine. MurAc(oyl-L-Ala-D-gamma-Glu-L-Lys-D-Ala-D-Ala)-diphospho-undecaprenol + UDP-N-acetyl-alpha-D-glucosamine <=> Undecaprenyl-diphospho-N-acetylmuramoyl-(N-acetylglucosamine)-L-alanyl-gamma-D-glutamyl-L-lysyl-D-alanyl-D-alanine + UDP (R05662, EC 2.4.1.227). Catalysed by UDP-N-acetylglucosamine--N-acetylmuramyl-(pentapeptide) pyrophosphoryl-undecaprenol N-acetylglucosamine transferase: PAF20_11940.
- UDP-N-acetylmuramoyl-L-alanyl-D-glutamate => UDP-N-acetylmuramoyl-L-alanyl-gamma-D-glutamyl-meso-2,6-diaminopimelate. ATP + UDP-N-acetylmuramoyl-L-alanyl-D-glutamate + meso-2,6-Diaminoheptanedioate <=> ADP + Orthophosphate + UDP-N-acetylmuramoyl-L-alanyl-gamma-D-glutamyl-meso-2,6-diaminopimelate (R02788, EC 6.3.2.13). Catalysed by UDP-N-acetylmuramoyl-L-alanyl-D-glutamate--2,6-diaminopimelate ligase: PAF20_02160.
- UDP-N-acetylmuramoyl-L-alanyl-gamma-D-glutamyl-meso-2,6-diaminopimelate + D-Alanyl-D-alanine => UDP-N-acetylmuramoyl-L-alanyl-D-glutamyl-6-carboxy-L-lysyl-D-alanyl-D-alanine. ATP + UDP-N-acetylmuramoyl-L-alanyl-gamma-D-glutamyl-meso-2,6-diaminopimelate + D-Alanyl-D-alanine <=> ADP + Orthophosphate + UDP-N-acetylmuramoyl-L-alanyl-D-glutamyl-6-carboxy-L-lysyl-D-alanyl-D-alanine (R04617, EC 6.3.2.10). Catalysed by UDP-N-acetylmuramoyl-tripeptide--D-alanyl-D-alanine ligase: murF.
- UDP-N-acetylmuramoyl-L-alanyl-D-glutamyl-6-carboxy-L-lysyl-D-alanyl-D-alanine + di-trans,poly-cis-Undecaprenyl phosphate => Undecaprenyl-diphospho-N-acetylmuramoyl-L-alanyl-D-glutamyl-meso-2,6-diaminopimeloyl-D-alanyl-D-alanine. UDP-N-acetylmuramoyl-L-alanyl-D-glutamyl-6-carboxy-L-lysyl-D-alanyl-D-alanine + di-trans,poly-cis-Undecaprenyl phosphate <=> UMP + Undecaprenyl-diphospho-N-acetylmuramoyl-L-alanyl-D-glutamyl-meso-2,6-diaminopimeloyl-D-alanyl-D-alanine (R05630, EC 2.7.8.13). Catalysed by phospho-N-acetylmuramoyl-pentapeptide-transferase: mraY.
- Undecaprenyl-diphospho-N-acetylmuramoyl-L-alanyl-D-glutamyl-meso-2,6-diaminopimeloyl-D-alanyl-D-alanine => Undecaprenyl-diphospho-N-acetylmuramoyl-(N-acetylglucosamine)-L-alanyl-D-glutamyl-meso-2,6-diaminopimeloyl-D-alanyl-D-alanine. Undecaprenyl-diphospho-N-acetylmuramoyl-L-alanyl-D-glutamyl-meso-2,6-diaminopimeloyl-D-alanyl-D-alanine + UDP-N-acetyl-alpha-D-glucosamine <=> Undecaprenyl-diphospho-N-acetylmuramoyl-(N-acetylglucosamine)-L-alanyl-D-glutamyl-meso-2,6-diaminopimeloyl-D-alanyl-D-alanine + UDP (R05032, EC 2.4.1.227). Catalysed by UDP-N-acetylglucosamine--N-acetylmuramyl-(pentapeptide) pyrophosphoryl-undecaprenol N-acetylglucosamine transferase: PAF20_11940.
- UDP-N-acetyl-3-(1-carboxyvinyl)-D-glucosamine => UDP-N-acetylmuramate. UDP-N-acetylmuramate + NADP+ <=> UDP-N-acetyl-3-(1-carboxyvinyl)-D-glucosamine + NADPH + H+ (R03192, EC 1.3.1.98). Catalysed by UDP-N-acetylmuramate dehydrogenase: murB.
- trans,trans-Farnesyl diphosphate => di-trans,poly-cis-Undecaprenyl diphosphate. trans,trans-Farnesyl diphosphate + 8 Isopentenyl diphosphate <=> di-trans,poly-cis-Undecaprenyl diphosphate + 8 Diphosphate (R06447, EC 2.5.1.31). Catalysed by undecaprenyl diphosphate synthase: uppS (PAF20_09860).

## Other genes on the map
- PAF20_02155: penicillin-binding protein 2 [K03587; EC 3.4.16.4]
- ftsW (PAF20_11945): peptidoglycan glycosyltransferase [K03588; EC 2.4.99.28]
- mtgA (PAF20_14920): peptidoglycan glycosyltransferase [K03814; EC 2.4.99.28]
- PAF20_05585: PBP1A family penicillin-binding protein [K05366; EC 2.4.99.28, 3.4.16.4]
- pbpC (PAF20_07575): penicillin-binding protein 1C [K05367; EC 2.4.99.28]
- mrdA (PAF20_03645): penicillin-binding protein 2 [K05515; EC 3.4.16.4]
- rodA (PAF20_03640): peptidoglycan glycosyltransferase [K05837; EC 2.4.99.28]
- PAF20_12160: D-alanyl-D-alanine carboxypeptidase [K07258; EC 3.4.16.4]
- dacB (PAF20_10010): serine-type D-Ala-D-Ala carboxypeptidase/endopeptidase (penicillin-binding protein 4) [K07259; EC 3.4.16.4, 3.4.21.-]

Name of this pathway: Peptidoglycan biosynthesis - Paracoccus albus
KEGG pathway pals00550
Class: Metabolism > Glycan biosynthesis and metabolism

Peptidoglycan is a macromolecule made of long aminosugar strands cross-linked by short peptides. It forms the cell wall in bacteria surrounding the cytoplasmic membrane. The glycan strands are typically comprised of repeating N-acetylglucosamine (GlcNAc) and N-acetylmuramic acid (MurNAc) disaccharides. Each MurNAc is linked to a peptide of three to five amino acid residues. Disaccharide subunits are first assembled on the cytoplasmic side of the bacterial membrane on a polyisoprenoid anchor (lipid I and II). Polymerization of disaccharide subunits by transglycosylases and cross-linking of glycan strands by transpeptidases occur on the other side of the membrane. Bacterial cell wall biosynthesis inhibitors form a major class of antibiotics.
